Organism: Fuerstiella marisgermanici. Proteins placed by automatic annotation (unreviewed entries).

Sub-pathway: 3-deoxy-D-manno-octulosonate from D-ribulose 5-phosphate
Step 2 of 3: 3-deoxy-8-phosphooctulonate synthase (EC 2.5.1.55). Genes: kdsA (Fuma_01569, A0A1P8WD22)
  D-arabinose 5-phosphate + phosphoenolpyruvate + H2O = 3-deoxy-alpha-D-manno-2-octulosonate-8-phosphate + phosphate [RHEA:14053]

Pathway: 3-deoxy-D-manno-octulosonate biosynthesis (carbohydrate biosynthesis) in Fuerstiella marisgermanici.
